Organism: Marinospirillum celere. Proteins placed by automatic annotation (unreviewed entries).

Sub-pathway: L-homocysteine from S-adenosyl-L-homocysteine
Step 1 of 1: adenosylhomocysteinase (EC 3.13.2.1). Genes: ahcY (SAMN05660443_2295, A0A1I1I9Q7)
  S-adenosyl-L-homocysteine + H2O = L-homocysteine + adenosine [RHEA:21708]

Pathway: L-homocysteine biosynthesis (amino-acid biosynthesis) in Marinospirillum celere.
